Pathway: Virion - Adenovirus - Myxocyprinus asiaticus (Chinese sucker)
KEGG pathway masi03267
Organism: Myxocyprinus asiaticus (Chinese sucker) (Eukaryotes > Animals > Fishes > Cypriniformes)
Genes are placed on KEGG's reference pathway by orthology. The organism may not use every step.
Class: Genetic Information Processing > Information processing in viruses

Genes
- vsig8a (127433652): V-set and immunoglobulin domain-containing protein 8a isoform X1 [K06788]
